S-adenosylmethioninamine biosynthesis in Sarcophilus harrisii

Class: Amine and polyamine biosynthesis. Proteins placed by automatic annotation (unreviewed entries).

Sub-pathway: S-adenosylmethioninamine from S-adenosyl-L-methionine
Step 1 of 1: adenosylmethionine decarboxylase (EC 4.1.1.50). Genes: AMD1 (A0A7N4P7L1)
  S-adenosyl-L-methionine + H(+) = S-adenosyl 3-(methylsulfanyl)propylamine + CO2 [RHEA:15981]
